A KEGG organism pathway
Organism: Tepidiforma flava (Prokaryotes > Bacteria > Chloroflexota > Tepidiforma)
The steps and any description are KEGG's general ones. This genome's genes are matched to them by orthology.

[Genes]
* metH (O0235_05160): methionine synthase [K00548; EC 2.1.1.13]
* O0235_08450: serine hydroxymethyltransferase [K00600; EC 2.1.2.1]

The pathway described above: Folate transport and metabolism - Tepidiforma flava
KEGG pathway tfla04981
Class: Organismal Systems > Digestive system
